Flavin biosynthesis

Organism: Brassica napus
Source: Plant Reactome R-BNA-1119379; GO: FAD biosynthetic process (GO:0006747)

Inferred computationally, by protein orthology, from the curated rice pathway; names of forms and residue numbers follow that pathway's proteins.

Part of: Cofactor biosyntheses

Steps in order:

Step 1. GTP cyclohydrolase II
Reaction: 3 H2O + GTP => 2,5-diamino-6-(ribosylamino)-4-(3H)-pyrimidinone 5'-phosphate + PPi + HCOOH
Compartment: cytosol
Enzyme or catalyst: GTP cyclohydrolase II, GTP cyclohydrolase II activity (EC 3.5.4.25)
Where:
  2,5-diamino-6-(ribosylamino)-4-(3H)-pyrimidinone 5'-phosphate = 2,5-diamino-4-hydroxy-6-(5-phosphoribosylamino)pyrimidine
  HCOOH = formate
  GTP cyclohydrolase II = any of Homologues of riboflavin biosynthesis protein ribAB (LOC_OS02G36340.1), Homologues of riboflavin biosynthesis protein ribAB (LOC_OS05G38570.1)
  Homologues of riboflavin biosynthesis protein ribAB (LOC_OS02G36340.1) = any of GSBRNA2T00005800001, LOC106415568, GSBRNA2T00078193001, LOC106357647, LOC106426651, GSBRNA2T00077312001
  Homologues of riboflavin biosynthesis protein ribAB (LOC_OS05G38570.1) = any of LOC106441124, LOC106385473
Next: step 2

Step 2. diaminohydroxyphosphoribosylaminopyrimidine deaminase
Reaction: 2,5-diamino-6-(ribosylamino)-4-(3H)-pyrimidinone 5'-phosphate + H2O => 5-amino-6-(5'-phosphoribosylamino)uracil + NH3
Compartment: cytosol
Enzyme or catalyst: Homologues of riboflavin biosynthesis protein ribD (LOC_OS03G02600.1), diaminohydroxyphosphoribosylaminopyrimidine deaminase activity (EC 3.5.4.26)
Where:
  5-amino-6-(5'-phosphoribosylamino)uracil = 5-amino-6-(5-phospho-beta-D-ribosylamino)uracil
  Homologues of riboflavin biosynthesis protein ribD (LOC_OS03G02600.1) = any of GSBRNA2T00037373001, GSBRNA2T00106739001, GSBRNA2T00126802001
Next: step 3

Step 3. 5-amino-6-(5-phosphoribosylamino)uracil reductase
Reaction: 5-amino-6-(5'-phosphoribosylamino)uracil + NADPH + H+ => 5-amino-6-(5'-phosphoribitylamino)uracil + NADP+
Compartment: cytosol
Enzyme or catalyst: Homologues of riboflavin biosynthesis protein ribD (LOC_OS03G02600.1), 5-amino-6-(5-phosphoribosylamino)uracil reductase activity (EC 1.1.1.193)
Where:
  5-amino-6-(5'-phosphoribitylamino)uracil = 5-amino-6-(5-phospho-D-ribitylamino)uracil

Step 4. riboflavin synthase
Reaction: 6,7-dimethyl-8-(1-D-ribityl)lumazine => 5-amino-6-ribitylamino-2,4(1H,3H)-pyrimidinedione + RIB
Compartment: cytosol
Enzyme or catalyst: Homologues of riboflavin synthase (LOC_OS04G42000.1), riboflavin synthase activity (EC 2.5.1.9)
Where:
  5-amino-6-ribitylamino-2,4(1H,3H)-pyrimidinedione = 5-amino-6-(D-ribitylamino)uracil
  RIB = riboflavin(1-)
  Homologues of riboflavin synthase (LOC_OS04G42000.1) = any of LOC111215186, LOC106429213, LOC106388060, GSBRNA2T00139024001
Next: step 5

Step 5. riboflavin kinase
Reaction: RIB + ATP => FMN + ADP
Compartment: cytosol
Enzyme or catalyst: riboflavin kinase, riboflavin kinase activity (EC 2.7.1.26)
Where:
  riboflavin kinase = any of Homologues of haloacid dehalogenase-like hydrolase domain-containing protein 1A (LOC_OS10G32730.1), Homologues of FAD synthetase (LOC_OS03G58710.1)
  Homologues of haloacid dehalogenase-like hydrolase domain-containing protein 1A (LOC_OS10G32730.1) = any of LOC111202187, LOC106440120
  Homologues of FAD synthetase (LOC_OS03G58710.1) = any of LOC111210462, LOC106384973
Next: step 6

Step 6. FAD synthetase
Reaction: FMN + ATP => FAD + PPi
Compartment: cytosol
Enzyme or catalyst: Homologues of FAD synthetase (LOC_OS03G58710.1), FMN adenylyltransferase activity (EC 2.7.7.2)

Genes (19): GSBRNA2T00005800001, GSBRNA2T00037373001, GSBRNA2T00077312001, GSBRNA2T00078193001, GSBRNA2T00106739001, GSBRNA2T00126802001, GSBRNA2T00139024001, LOC106357647, LOC106384973, LOC106385473, LOC106388060, LOC106415568, LOC106426651, LOC106429213, LOC106440120, LOC106441124, LOC111202187, LOC111210462, LOC111215186